MapMan bin: RNA biosynthesis > RNA polymerase II-dependent transcription > transcription initiation > TFIIa basal transcription factor heterodimer > large subunit
Species: Magnolia biondii
Database: MapMan bin assignment (PLAZA 5.0)
Identifier: 15.3.3.1.1
Parent bin: RNA biosynthesis > RNA polymerase II-dependent transcription > transcription initiation > TFIIa basal transcription factor heterodimer

Genes assigned to this bin (3):
- MBI14_g11605_MAGBIO
- MBI17_g19510_MAGBIO
- MBI17_g19511_MAGBIO
